Pathway: Aminoacyl-tRNA biosynthesis - Acetobacter persici
KEGG pathway aper00970
Organism: Acetobacter persici (Prokaryotes > Bacteria > Alphaproteobacteria > Acetobacter)
Genes are placed on KEGG's reference pathway by orthology. The organism may not use every step.
Class: Genetic Information Processing > Translation

Reactions
- L-Tyrosine => L-Tyrosyl-tRNA(Tyr). ATP + L-Tyrosine + tRNA(Tyr) <=> AMP + Diphosphate + L-Tyrosyl-tRNA(Tyr) (R02918, EC 6.1.1.1). Catalysed by tyrosyl-tRNA synthetase: A0U91_09190.
- L-Alanine => L-Alanyl-tRNA. ATP + L-Alanine + tRNA(Ala) <=> AMP + Diphosphate + L-Alanyl-tRNA (R03038, EC 6.1.1.7). Catalysed by alanyl-tRNA synthetase: A0U91_04155.
- L-Arginine => L-Arginyl-tRNA(Arg). ATP + L-Arginine + tRNA(Arg) <=> AMP + Diphosphate + L-Arginyl-tRNA(Arg) (R03646, EC 6.1.1.19). Catalysed by arginyl-tRNA synthetase: A0U91_11675.
- L-Asparaginyl-tRNA(Asn) => L-Aspartyl-tRNA(Asn). L-Asparaginyl-tRNA(Asn) + L-Glutamate + Orthophosphate + ADP <=> L-Aspartyl-tRNA(Asn) + L-Glutamine + ATP + H2O (R04212, EC 6.3.5.6). Catalysed by aspartyl-tRNA(Asn)/glutamyl-tRNA(Gln) amidotransferase subunit A: gatA (A0U91_06290), A0U91_11655; aspartyl-tRNA(Asn)/glutamyl-tRNA(Gln) amidotransferase subunit B: gatB (A0U91_06285).
- L-Cysteine => L-Cysteinyl-tRNA(Cys). ATP + L-Cysteine + tRNA(Cys) <=> AMP + Diphosphate + L-Cysteinyl-tRNA(Cys) (R03650, EC 6.1.1.16). Catalysed by cysteinyl-tRNA synthetase: A0U91_09080.
- Glutaminyl-tRNA => L-Glutamyl-tRNA(Gln). Glutaminyl-tRNA + L-Glutamate + Orthophosphate + ADP <=> L-Glutamyl-tRNA(Gln) + L-Glutamine + ATP + H2O (R03905, EC 6.3.5.7). Catalysed by aspartyl-tRNA(Asn)/glutamyl-tRNA(Gln) amidotransferase subunit A: gatA, A0U91_11655; aspartyl-tRNA(Asn)/glutamyl-tRNA(Gln) amidotransferase subunit B: gatB.
- Glycine => Glycyl-tRNA(Gly). ATP + Glycine + tRNA(Gly) <=> AMP + Diphosphate + Glycyl-tRNA(Gly) (R03654, EC 6.1.1.14). Catalysed by glycyl-tRNA synthetase alpha chain: A0U91_06505; glycyl-tRNA synthetase beta chain: A0U91_06510.
- L-Isoleucine => L-Isoleucyl-tRNA(Ile). ATP + L-Isoleucine + tRNA(Ile) <=> AMP + Diphosphate + L-Isoleucyl-tRNA(Ile) (R03656, EC 6.1.1.5). Catalysed by isoleucyl-tRNA synthetase: ileS (A0U91_04400), A0U91_14770.
- L-Leucine => L-Leucyl-tRNA. ATP + L-Leucine + tRNA(Leu) <=> AMP + Diphosphate + L-Leucyl-tRNA (R03657, EC 6.1.1.4). Catalysed by leucyl-tRNA synthetase: A0U91_07700.
- L-Lysine => L-Lysyl-tRNA. ATP + L-Lysine + tRNA(Lys) <=> AMP + Diphosphate + L-Lysyl-tRNA (R03658, EC 6.1.1.6). Catalysed by lysyl-tRNA synthetase, class I: lysK (A0U91_04110).
- L-Methionine => L-Methionyl-tRNA. ATP + L-Methionine + tRNA(Met) <=> AMP + Diphosphate + L-Methionyl-tRNA (R03659, EC 6.1.1.10). Catalysed by methionyl-tRNA synthetase: A0U91_02415.
- L-Methionyl-tRNA + 10-Formyltetrahydrofolate <=> Tetrahydrofolate + N-Formylmethionyl-tRNA (R03940, EC 2.1.2.9). Catalysed by methionyl-tRNA formyltransferase: A0U91_04820.
- L-Phenylalanine => L-Phenylalanyl-tRNA(Phe). ATP + L-Phenylalanine + tRNA(Phe) <=> AMP + Diphosphate + L-Phenylalanyl-tRNA(Phe) (R03660, EC 6.1.1.20). Catalysed by phenylalanyl-tRNA synthetase alpha chain: A0U91_03040; phenylalanyl-tRNA synthetase beta chain: A0U91_03035.
- L-Proline => L-Prolyl-tRNA(Pro). ATP + L-Proline + tRNA(Pro) <=> AMP + Diphosphate + L-Prolyl-tRNA(Pro) (R03661, EC 6.1.1.15). Catalysed by prolyl-tRNA synthetase: A0U91_13820.
- L-Serine => L-Seryl-tRNA(Ser). ATP + L-Serine + tRNA(Ser) <=> AMP + Diphosphate + L-Seryl-tRNA(Ser) (R03662, EC 6.1.1.11). Catalysed by seryl-tRNA synthetase: A0U91_11710.
- L-Threonine => L-Threonyl-tRNA(Thr). ATP + L-Threonine + tRNA(Thr) <=> AMP + Diphosphate + L-Threonyl-tRNA(Thr) (R03663, EC 6.1.1.3). Catalysed by threonyl-tRNA synthetase: A0U91_01200, A0U91_12140.
- L-Tryptophan => L-Tryptophanyl-tRNA(Trp). ATP + L-Tryptophan + tRNA(Trp) <=> AMP + Diphosphate + L-Tryptophanyl-tRNA(Trp) (R03664, EC 6.1.1.2). Catalysed by tryptophanyl-tRNA synthetase: A0U91_00520, A0U91_16840.
- L-Valine => L-Valyl-tRNA(Val). ATP + L-Valine + tRNA(Val) <=> AMP + Diphosphate + L-Valyl-tRNA(Val) (R03665, EC 6.1.1.9). Catalysed by valyl-tRNA synthetase: A0U91_01920.
- L-Aspartate => L-Aspartyl-tRNA(Asp). tRNA(Asp) + L-Aspartate + ATP <=> L-Aspartyl-tRNA(Asp) + Diphosphate + AMP (R05577, EC 6.1.1.12). Catalysed by aspartyl-tRNA synthetase: A0U91_06220.
- L-Glutamate => L-Glutamyl-tRNA(Glu). tRNA(Glu) + L-Glutamate + ATP <=> L-Glutamyl-tRNA(Glu) + Diphosphate + AMP (R05578, EC 6.1.1.17). Catalysed by glutamyl-tRNA synthetase: A0U91_04285, A0U91_12460.
- L-Serine => L-Seryl-tRNA(Sec). ATP + L-Serine + tRNA(Sec) <=> AMP + Diphosphate + L-Seryl-tRNA(Sec) (R08218, EC 6.1.1.11). Catalysed by seryl-tRNA synthetase: A0U91_11710.

Other genes on the map
- A0U91_00775: tRNA-Ala [K14218]
- A0U91_08450: tRNA-Ala [K14218]
- A0U91_09315: tRNA-Ala [K14218]
- A0U91_09830: tRNA-Ala [K14218]
- A0U91_11945: tRNA-Ala [K14218]
- A0U91_13935: tRNA-Ala [K14218]
- A0U91_10420: tRNA-Arg [K14219]
- A0U91_10885: tRNA-Arg [K14219]
- A0U91_13100: tRNA-Arg [K14219]
- A0U91_15830: tRNA-Arg [K14219]
- A0U91_15835: tRNA-Arg [K14219]
- A0U91_12240: tRNA-Asn [K14220]
- A0U91_06915: tRNA-Asp [K14221]
- A0U91_01910: tRNA-Cys [K14222]
- A0U91_00590: tRNA-Gln [K14223]
- A0U91_08270: tRNA-Gln [K14223]
- A0U91_15940: tRNA-Gln [K14223]
- A0U91_05650: tRNA-Glu [K14224]
- A0U91_10165: tRNA-Glu [K14224]
- A0U91_04665: tRNA-Gly [K14225]
- A0U91_08070: tRNA-Gly [K14225]
- A0U91_08305: tRNA-Gly [K14225]
- A0U91_05095: tRNA-His [K14226]
- A0U91_00770: tRNA-Ile [K14227]
- A0U91_09310: tRNA-Ile [K14227]
- A0U91_09825: tRNA-Ile [K14227]
- A0U91_13930: tRNA-Ile [K14227]
- A0U91_02570: tRNA-Leu [K14228]
- A0U91_07060: tRNA-Leu [K14228]
- A0U91_08560: tRNA-Leu [K14228]
- A0U91_12035: tRNA-Leu [K14228]
- A0U91_13705: tRNA-Leu [K14228]
- A0U91_15930: tRNA-Leu [K14228]
- A0U91_08365: tRNA-Lys [K14229]
- A0U91_09715: tRNA-Lys [K14229]
- A0U91_00790: tRNA-Met [K14230]
- A0U91_02470: tRNA-Met [K14230]
- A0U91_06895: tRNA-Met [K14230]
- A0U91_09330: tRNA-Met [K14230]
- A0U91_09845: tRNA-Met [K14230]
- A0U91_13950: tRNA-Met [K14230]
- A0U91_15935: tRNA-Met [K14230]
- A0U91_15945: tRNA-Met [K14230]
- A0U91_11955: tRNA-Phe [K14231]
- A0U91_08410: tRNA-Pro [K14232]
- A0U91_13090: tRNA-Pro [K14232]
- A0U91_13450: tRNA-Pro [K14232]
- A0U91_14865: tRNA-Pro [K14232]
- A0U91_05555: tRNA-Ser [K14233]
- A0U91_06280: tRNA-Ser [K14233]
- A0U91_12660: tRNA-Ser [K14233]
- A0U91_13015: tRNA-Ser [K14233]
- A0U91_15380: tRNA-Ser [K14233]
- A0U91_09075: tRNA-Thr [K14234]
- A0U91_09200: tRNA-Thr [K14234]
- A0U91_09575: tRNA-Thr [K14234]
- A0U91_14860: tRNA-Thr [K14234]
- A0U91_08075: tRNA-Trp [K14235]
- A0U91_04015: tRNA-Tyr [K14236]
- A0U91_01805: tRNA-Val [K14237]
- A0U91_06320: tRNA-Val [K14237]
- A0U91_13735: tRNA-Val [K14237]
